Riboflavin biosynthesis in Nitrosotalea sinensis

Class: Cofactor biosynthesis. Proteins placed by automatic annotation (unreviewed entries).

Sub-pathway: 2-hydroxy-3-oxobutyl phosphate from D-ribulose 5-phosphate
Step 1 of 1: 3,4-dihydroxy-2-butanone-4-phosphate synthase (EC 4.1.99.12). Genes: ribB (NSIN_20215, A0A2H1EF85)
  D-ribulose 5-phosphate = (2S)-2-hydroxy-3-oxobutyl phosphate + formate + H(+) [RHEA:18457]

Sub-pathway: riboflavin from 2-hydroxy-3-oxobutyl phosphate and 5-amino-6-(D-ribitylamino)uracil
Step 1 of 2: 6,7-dimethyl-8-ribityllumazine synthase (EC 2.5.1.78). Genes: ribH (NSIN_20216, A0A2H1EGG1)
  (2S)-2-hydroxy-3-oxobutyl phosphate + 5-amino-6-(D-ribitylamino)uracil = 6,7-dimethyl-8-(1-D-ribityl)lumazine + phosphate + 2 H2O + H(+) [RHEA:26152]

Not placed at a step:
Member: 2,5-diamino-6-(ribosylamino)-4(3H)-pyrimidinone 5'-phosphate reductase (EC 1.1.1.302). Genes: arfC (NSIN_20219, A0A2H1EG51)
  2,5-diamino-6-(1-D-ribitylamino)pyrimidin-4(3H)-one 5'-phosphate + NADP(+) = 2,5-diamino-6-(1-D-ribosylamino)pyrimidin-4(3H)-one 5'-phosphate + NADPH + H(+) [RHEA:27278]
  2,5-diamino-6-(1-D-ribitylamino)pyrimidin-4(3H)-one 5'-phosphate + NAD(+) = 2,5-diamino-6-(1-D-ribosylamino)pyrimidin-4(3H)-one 5'-phosphate + NADH + H(+) [RHEA:27274]
